Biotin metabolism in unclassified Bacteroides (metagenomic species pangenome msp_0502)
Subsystem of Gut microbiome atlas model msp_0502, a genome-scale metabolic model of unclassified Bacteroides (metagenomic species pangenome msp_0502). It holds 5 reactions.
The model file names no subsystems; reactions are grouped by the subsystem or pathway that their identifiers have in BiGG, VMH, KEGG or MetaCyc, so a group may be only a fragment of its pathway.

1. Biotin:CoA ligase (AMP-forming), EC 6.2.1.11, 6.3.4.9, 6.3.4.10, 6.3.4.11, 6.3.4.15
   PPi + Biotinyl-5-AMP → ATP + H+ + BIOT  (cytosol)

2. 7,8-Diaminononanoate:carbon-dioxide cyclo-ligase, EC 6.3.3.3
   ATP + CO2 + 7-8-Diaminononanoate → ADP + Phosphate + 3 H+ + Dethiobiotin  (cytosol)

3. 6-Carboxyhexanoyl-CoA:L-alanine C-carboxyhexanoyltransferase, EC 2.3.1.47
   L-Alanine + H+ + Pimeloyl-CoA → CoA + CO2 + 8-Amino-7-oxononanoate  (cytosol)

4. S-Adenosyl-L-methionine:8-amino-7-oxononanoate aminotransferase, EC 2.6.1.62
   7-8-Diaminononanoate + S-Adenosyl-4-methylthio-2-oxobutanoate → S-Adenosyl-L-methionine + 8-Amino-7-oxononanoate  (cytosol)

5. Biotinyl-5'-AMP:apo-[carboxylase] ligase (AMP-forming), EC 6.3.4.9, 6.3.4.10, 6.3.4.11, 6.3.4.15
   Biotinyl-5-AMP + Apo-[carboxylase] → AMP + Holo-[carboxylase]  (cytosol)